Nucleotide excision repair - Pseudooceanicola algae
KEGG pathway palw03420
Organism: Pseudooceanicola algae (Prokaryotes > Bacteria > Alphaproteobacteria > Pseudooceanicola)
Derived from the reference map by orthology, which does not show that the pathway is active here.
Class: Genetic Information Processing > Replication and repair

Genes
* ligA (PSAL_007370): DNA ligase [K01972; EC 6.5.1.2]
* polA (PSAL_029580): DNA polymerase I [K02335; EC 2.7.7.7]
* uvrD (PSAL_004210): DNA helicase II [K03657; EC 5.6.2.4]
* uvrA (PSAL_011080): UvrABC system protein A [K03701]
* uvrB (PSAL_033240): UvrABC system protein B [K03702]
* uvrC (PSAL_019770): UvrABC system protein C [K03703]
* mfd (PSAL_008500): Transcription-repair-coupling factor [K03723; EC 5.6.2.4]
